A KEGG organism pathway
Organism: Labilibaculum antarcticum (Prokaryotes > Bacteria > Bacteroidota > Labilibaculum)
Genes are placed on KEGG's reference pathway by orthology. The organism may not use every step.

Reaction sequence 1
(1) D-Galacturonate <=> D-Tagaturonate (R01983, EC 5.3.1.12). Catalysed by glucuronate isomerase: ALGA_2494.
(2) D-Tagaturonate => D-Altronate. D-Altronate + NAD+ <=> D-Tagaturonate + NADH + H+ (R02555, EC 1.1.1.58). Catalysed by tagaturonate reductase: ALGA_0099.
(3) D-Altronate => 2-Dehydro-3-deoxy-D-gluconate. D-Altronate <=> 2-Dehydro-3-deoxy-D-gluconate + H2O (R01540, EC 4.2.1.7). Catalysed by altronate hydrolase: ALGA_0100.
(4) 2-Dehydro-3-deoxy-D-gluconate <=> 2-Dehydro-3-deoxy-6-phospho-D-gluconate. ATP + 2-Dehydro-3-deoxy-D-gluconate <=> ADP + 2-Dehydro-3-deoxy-6-phospho-D-gluconate (R01541, EC 2.7.1.45). Catalysed by 2-dehydro-3-deoxygluconokinase: ALGA_2224, ALGA_2493, ALGA_3313.
(5) 2-Dehydro-3-deoxy-6-phospho-D-gluconate <=> Pyruvate + D-Glyceraldehyde 3-phosphate. 2-Dehydro-3-deoxy-6-phospho-D-gluconate <=> D-Glyceraldehyde 3-phosphate + Pyruvate (R05605, EC 4.1.2.14). Catalysed by 2-dehydro-3-deoxyphosphogluconate aldolase / (4S)-4-hydroxy-2-oxoglutarate aldolase: ALGA_2223, ALGA_2492.

Further reactions
- UDP-glucose <=> UDP-glucuronate. UDP-glucose + H2O + 2 NAD+ <=> UDP-glucuronate + 2 NADH + 2 H+ (R00286, EC 1.1.1.22). Catalysed by UDPglucose 6-dehydrogenase: ALGA_0248, ALGA_2115, ALGA_3057.
- beta-D-Glucuronoside => D-Glucuronate. H2O + beta-D-Glucuronoside <=> D-Glucuronate + Alcohol (R01478, EC 3.2.1.31). Catalysed by beta-glucuronidase: ALGA_0043.
- D-Glucuronate <=> L-Gulonate. L-Gulonate + NADP+ <=> D-Glucuronate + NADPH + H+ (R01481, EC 1.1.1.2). Catalysed by alcohol dehydrogenase (NADP+): ALGA_2754, ALGA_2756.
- D-Xylulose <=> D-Xylulose 5-phosphate. ATP + D-Xylulose <=> ADP + D-Xylulose 5-phosphate (R01639, EC 2.7.1.17). Catalysed by xylulokinase: ALGA_4254.
- D-Glucuronate <=> D-Fructuronate (R01482, EC 5.3.1.12). Catalysed by glucuronate isomerase: ALGA_2494.
- D-Mannonate <=> 2-Dehydro-3-deoxy-D-gluconate. D-Mannonate <=> 2-Dehydro-3-deoxy-D-gluconate + H2O (R05606, EC 4.2.1.8). Catalysed by mannonate dehydratase: ALGA_2490.
- D-Xylose <=> D-Xylulose (R01432, EC 5.3.1.5). Catalysed by xylose isomerase: ALGA_4253.
- 5-Dehydro-4-deoxy-D-glucuronate <=> (4S)-4,6-Dihydroxy-2,5-dioxohexanoate (R04383, EC 5.3.1.17). Catalysed by 4-deoxy-L-threo-5-hexosulose-uronate ketol-isomerase: ALGA_0105.
- 4-Deoxy-L-threo-hex-4-enopyranuronate <=> 5-Dehydro-4-deoxy-D-glucuronate (R13196, EC 4.2.99.25). Catalysed by unsaturated pyranuronate lyase: ALGA_3307.
- 2-Dehydro-3-deoxy-D-gluconate <=> (4S)-4,6-Dihydroxy-2,5-dioxohexanoate. 2-Dehydro-3-deoxy-D-gluconate + NAD+ <=> (4S)-4,6-Dihydroxy-2,5-dioxohexanoate + NADH + H+ (R01542, EC 1.1.1.127). Catalysed by 2-dehydro-3-deoxy-D-gluconate 5-dehydrogenase: ALGA_0550.
- D-Ribulose 5-phosphate <=> D-Xylulose 5-phosphate (R01529, EC 5.1.3.1). Catalysed by ribulose-phosphate 3-epimerase: ALGA_2534.
- D-Ribitol 5-phosphate <=> D-Ribulose 5-phosphate. D-Ribitol 5-phosphate + NADP+ <=> D-Ribulose 5-phosphate + NADPH + H+ (R01525, EC 1.1.1.405). Catalysed by ribitol-5-phosphate 2-dehydrogenase (NADP+) / D-ribitol-5-phosphate cytidylyltransferase: ALGA_0189.
- D-Ribitol 5-phosphate <=> CDP-ribitol. CTP + D-Ribitol 5-phosphate <=> Diphosphate + CDP-ribitol (R02921, EC 2.7.7.40). Catalysed by ribitol-5-phosphate 2-dehydrogenase (NADP+) / D-ribitol-5-phosphate cytidylyltransferase: ALGA_0189.

The pathway described above: Pentose and glucuronate interconversions - Labilibaculum antarcticum
KEGG pathway mbas00040
Class: Metabolism > Carbohydrate metabolism

Modules complete in this genome
- Galacturonate degradation, bacteria, galacturonate => pyruvate + glyceraldehyde-3P (M00631)
